Pyridoxal 5'-phosphate salvage in Amphiplicatus metriothermophilus

Class: Cofactor metabolism. Proteins placed by automatic annotation (unreviewed entries).

Sub-pathway: pyridoxal 5'-phosphate from pyridoxine 5'-phosphate
Step 1 of 1: pyridoxal 5'-phosphate synthase (EC 1.4.3.5). Genes: pdxH (SAMN06297382_0032, A0A239PIA4)
  pyridoxine 5'-phosphate + O2 = pyridoxal 5'-phosphate + H2O2 [RHEA:15149]
  pyridoxamine 5'-phosphate + O2 + H2O = pyridoxal 5'-phosphate + H2O2 + NH4(+) [RHEA:15817]
